Nitrogen metabolism - Rhizobium lentis
KEGG pathway rln00910
Organism: Rhizobium lentis (Prokaryotes > Bacteria > Alphaproteobacteria > Rhizobium)
Derived from the reference map by orthology, which does not show that the pathway is active here.
Class: Metabolism > Energy metabolism

[Assimilatory nitrate reduction, nitrate => ammonia (module M00531, complete in this genome)]
1. Nitrate <=> Nitrite. Nitrite + Acceptor + H2O <=> Nitrate + Reduced acceptor (R00798, EC 1.7.99.-). Catalysed by assimilatory nitrate reductase catalytic subunit: J0663_17905.
2. Nitrite => Ammonia. Ammonia + 3 NAD+ + 2 H2O <=> Nitrite + 3 NADH + 3 H+ (R00787, EC 1.7.1.4). Catalysed by nitrite reductase [NAD(P)H] small subunit: nirD (J0663_17910); nitrite reductase [NAD(P)H] large subunit: J0663_17915. Alternatively: Ammonia + 3 NADP+ + 2 H2O <=> Nitrite + 3 NADPH + 3 H+ (R00789, EC 1.7.1.4). Catalysed by nitrite reductase [NAD(P)H] small subunit: nirD; nitrite reductase [NAD(P)H] large subunit: J0663_17915.

[Further reactions]
Nitrogen => Ammonia. 16 ATP + Nitrogen + 8 Reduced ferredoxin + 8 H+ + 16 H2O <=> 16 Orthophosphate + 16 ADP + 8 Oxidized ferredoxin + 2 Ammonia + Hydrogen (R05185, EC 1.18.6.1). Catalysed by nitrogenase molybdenum-iron protein alpha chain: nifD (J0663_30855); nitrogenase iron protein NifH: nifH (J0663_30850); nitrogenase molybdenum-iron protein beta chain: nifK (J0663_30860).
Carbamoyl phosphate => Carbamate. ATP + Carbamate <=> ADP + Carbamoyl phosphate (R01395, EC 2.7.2.2). Catalysed by carbamate kinase: arcC (J0663_25670).
Ammonia => L-Glutamine. ATP + L-Glutamate + Ammonia <=> ADP + Orthophosphate + L-Glutamine (R00253, EC 6.3.1.2). Catalysed by glutamine synthetase: J0663_01965, J0663_03030, J0663_12330, J0663_15400, glnA (J0663_19915), glnT (J0663_26870).
L-Glutamate <=> Ammonia. L-Glutamate + NAD+ + H2O <=> 2-Oxoglutarate + Ammonia + NADH + H+ (R00243, EC 1.4.1.2). Catalysed by glutamate dehydrogenase: J0663_08550.
L-Glutamate <=> Ammonia. L-Glutamate + NADP+ + H2O <=> 2-Oxoglutarate + Ammonia + NADPH + H+ (R00248, EC 1.4.1.13). Catalysed by glutamate synthase (NADPH) large chain: gltB (J0663_05720); glutamate synthase (NADPH) small chain: J0663_05715.
L-Glutamine => L-Glutamate. 2 L-Glutamate + NADP+ <=> L-Glutamine + 2-Oxoglutarate + NADPH + H+ (R00114, EC 1.4.1.13). Catalysed by glutamate synthase (NADPH) large chain: gltB; glutamate synthase (NADPH) small chain: J0663_05715.
CO2 => HCO3-. HCO3- + H+ <=> CO2 + H2O (R10092, EC 4.2.1.1). Catalysed by carbonic anhydrase: J0663_08540; carbonic anhydrase: J0663_01025.
2-Nitropropane => Nitrite. Ethylnitronate + Oxygen + Reduced FMN <=> Acetaldehyde + Nitrite + FMN + H2O (R00025, EC 1.13.12.16). Catalysed by nitronate monooxygenase: J0663_11270, J0663_28885.
Nitrile => Ammonia. Nitrile + 2 H2O <=> Carboxylate + Ammonia (R00540, EC 3.5.5.1). Catalysed by nitrilase: J0663_30315.

[Other genes on the map]
J0663_17920: NarK/NasA family nitrate transporter [K02575]
J0663_24055: ABC transporter substrate-binding protein [K15576]
ntrB (J0663_24060): nitrate ABC transporter permease [K15577]
J0663_24065: ABC transporter ATP-binding protein [K15578; EC 7.3.2.4]

[Modules complete in this genome]
Assimilatory nitrate reduction, nitrate => ammonia (M00531)
Nitrogen fixation, nitrogen => ammonia (M00175)
